L-alanine degradation via dehydrogenase pathway in Cryptosporangium arvum DSM 44712

Class: Amino-acid degradation. Proteins placed by automatic annotation (unreviewed entries).

Sub-pathway: NH(3) and pyruvate from L-alanine
Step 1 of 1: alanine dehydrogenase (EC 1.4.1.1). Genes: CryarDRAFT_2516 (A0A010ZW09)
  L-alanine + NAD(+) + H2O = pyruvate + NH4(+) + NADH + H(+) [RHEA:18405]
